# RNA polymerase - Alistipes shahii
KEGG pathway ash03020
Organism: Alistipes shahii (Prokaryotes > Bacteria > Bacteroidota > Alistipes)
Derived from the reference map by orthology, which does not show that the pathway is active here.
Class: Genetic Information Processing > Transcription

Genes
AL1_32080: DNA-directed RNA polymerase subunit beta [K03043; EC 2.7.7.6]
AL1_32070: DNA-directed RNA polymerase subunit beta' [K03046; EC 2.7.7.6]
AL1_18070: DNA-directed RNA polymerase subunit alpha [K03040; EC 2.7.7.6]
